abscisic acid biosynthesis

Organism: Zea mays CML277
Source: MaizeGDB_E2P2_CML277 E2P2 pathway table (computationally predicted pathway/genome database)

Identifier: PWY-695
Synonyms: ABA synthesis
Pathway class: Abscisic Acid Biosynthesis
Linked pathways: 2-cis-abscisate -> abscisic acid degradation to phaseic acid -> abscisic acid degradation by glucosylation
Expected taxonomic range: Embryophyta
Evidence in the reference record: experimental
References: PMID 15862093, 12692318

Summary (from the reference record of this pathway):
Abscisic acid was initially thought to induce abscission of leaves. Now, however, abscission is known to be regulated by ethylene. Accumulation of ABA during seed development has been associated with maturation of the seed, development of desiccation tolerance and suppression of vivipary. Rapid increases of ABA has also been linked to water stress-induced closure of stomata. (Buchanan et al, Biochemistry and Molecular Biology of Plants).

Reaction steps:
1. violaxanthin => trans-neoxanthin (EC 5.3.99.9; RXN1F-155)
   no enzyme is linked to this step in the database
2. trans-neoxanthin => 9'-cis-neoxanthin (EC 5.2.1; RXN-8074)
   no enzyme is linked to this step in the database
3. 9'-cis-neoxanthin + dioxygen => 2-cis,4-trans-xanthoxin + (3S,5R,6R)-3,5-dihydroxy-6,7-didehydro-5,6-dihydro-12'-apo-β-caroten-12'-al (EC 1.13.11.51; RXN-698)
   enzyme: 9-cis-epoxycarotenoid dioxygenase, encoded by Zm00024ab018080, Zm00024ab032510, Zm00024ab051240, Zm00024ab119380, Zm00024ab136830, Zm00024ab143530, Zm00024ab188460, Zm00024ab191570, Zm00024ab221980, Zm00024ab256010, Zm00024ab305710, Zm00024ab314190, Zm00024ab316080, Zm00024ab338940, Zm00024ab339510, Zm00024ab340160, Zm00024ab348770, Zm00024ab372090, Zm00024ab384130
4. 2-cis,4-trans-xanthoxin + NAD+ => (+)-cis-abscisic aldehyde + NADH + H+ (EC 1.1.1.288; 1.1.1.288-RXN)
   enzyme: xanthoxin dehydrogenase, encoded by Zm00024ab014430, Zm00024ab173320, Zm00024ab215670, Zm00024ab404950
5. (+)-cis-abscisic aldehyde + H2O + dioxygen => H+ + 2-cis-abscisate + hydrogen peroxide (EC 1.2.3.14; 1.2.3.14-RXN)
   no enzyme is linked to this step in the database

Genes (23): Zm00024ab018080, Zm00024ab032510, Zm00024ab051240, Zm00024ab119380, Zm00024ab136830, Zm00024ab143530, Zm00024ab188460, Zm00024ab191570, Zm00024ab221980, Zm00024ab256010, Zm00024ab305710, Zm00024ab314190, Zm00024ab316080, Zm00024ab338940, Zm00024ab339510, Zm00024ab340160, Zm00024ab348770, Zm00024ab372090, Zm00024ab384130, Zm00024ab014430, Zm00024ab173320, Zm00024ab215670, Zm00024ab404950
